EMBL GEMs Holophaga foetida DSM 6591: Tyrosine, Tryptophan, and Phenylalanine Metabolism
Organism: Holophaga foetida DSM 6591
21 reactions and 25 genes.
The model file names no subsystems; reactions are grouped by the subsystem or pathway that their identifiers have in BiGG, VMH, KEGG or MetaCyc, so a group may be only a fragment of its pathway.

1. 3-deoxy-D-arabino-heptulosonate 7-phosphate synthetase (DDPA), EC 2.5.1.54
   D-Erythrose 4-phosphate + H2O + Phosphoenolpyruvate → 2-Dehydro-3-deoxy-D-arabino-heptonate 7-phosphate + Phosphate  (cytosol)
   Genes: WP_005033528.1 or WP_005034796.1

2. 3-dehydroquinate synthase (DHQS), EC 4.2.3.4
   2-Dehydro-3-deoxy-D-arabino-heptonate 7-phosphate → 3-Dehydroquinate + Phosphate  (cytosol)
   Genes: WP_005032271.1 or WP_005033346.1

3. 3-dehydroquinate dehydratase, irreversible (DHQTi), EC 4.2.1.10
   3-Dehydroquinate → 3-Dehydroshikimate + H2O  (cytosol)
   Genes: WP_005035803.1

4. Shikimate dehydrogenase (SHK3Dr), EC 1.1.1.282
   3-Dehydroshikimate + H+ + NADPH ⇌ NADP+ + Shikimate  (cytosol)

5. Shikimate kinase (SHKK), EC 2.7.1.71
   ATP + Shikimate → ADP + H+ + Shikimate 5-phosphate  (cytosol)
   Genes: WP_005031820.1

6. 3-phosphoshikimate 1-carboxyvinyltransferase (PSCVT), EC 2.5.1.19
   Phosphoenolpyruvate + Shikimate 5-phosphate ⇌ 5-O-(1-Carboxyvinyl)-3-phosphoshikimate + Phosphate  (cytosol)
   Genes: WP_005033349.1

7. Chorismate synthase (CHORS), EC 4.2.3.5
   5-O-(1-Carboxyvinyl)-3-phosphoshikimate → Chorismate + Phosphate  (cytosol)
   Genes: WP_005033354.1

8. Anthranilate synthase (ANS), EC 4.1.3.27
   Chorismate + L-Glutamine → Anthranilate + L-Glutamate + H+ + Pyruvate  (cytosol)
   Genes: WP_005033540.1 or WP_005037657.1 or WP_052572522.1 or (WP_005033542.1 and WP_005033545.1)

9. Anthranilate phosphoribosyltransferase (ANPRT), EC 2.4.2.18
   Anthranilate + 5-Phospho-alpha-D-ribose 1-diphosphate → Diphosphate + N-(5-Phospho-D-ribosyl)anthranilate  (cytosol)
   Genes: WP_005033540.1

10. Phosphoribosylanthranilate isomerase (irreversible) (PRAIi), EC 5.3.1.24
   N-(5-Phospho-D-ribosyl)anthranilate → 1-(2-Carboxyphenylamino)-1-deoxy-D-ribulose 5-phosphate  (cytosol)
   Genes: WP_005033536.1

11. Indole-3-glycerol-phosphate synthase (IGPS), EC 4.1.1.48
   1-(2-Carboxyphenylamino)-1-deoxy-D-ribulose 5-phosphate + H+ → C'-(3-Indolyl)-glycerol 3-phosphate + CO2 + H2O  (cytosol)
   Genes: WP_005033538.1 or WP_005035804.1 or WP_052572522.1

12. Tryptophan synthase (indoleglycerol phosphate) (TRPS1), EC 4.2.1.20
   C'-(3-Indolyl)-glycerol 3-phosphate + L-Serine → Glyceraldehyde 3-phosphate + H2O + L-Tryptophan  (cytosol)
   Genes: WP_005033531.1 or (WP_005033531.1 and WP_005033533.1)

13. Tryptophan synthase (indoleglycerol phosphate) (TRPS3), EC 4.2.1.20
   C'-(3-Indolyl)-glycerol 3-phosphate → Glyceraldehyde 3-phosphate + Indole  (cytosol)
   Genes: WP_005033531.1

14. Tryptophan synthase (indole) (TRPS2), EC 4.2.1.20
   Indole + L-Serine → H2O + L-Tryptophan  (cytosol)
   Genes: WP_005033533.1 or WP_005037211.1

15. Phenylalanine transaminase (PHETA1), EC 2.6.1.9
   2-Oxoglutarate + L-Phenylalanine ⇌ L-Glutamate + Phenylpyruvate  (cytosol)
   Genes: WP_005035289.1 or WP_005037695.1 or WP_084053207.1

16. Tyrosine transaminase (TYRTA), EC 2.6.1.1, 2.6.1.5, 2.6.1.57
   2-Oxoglutarate + L-Tyrosine ⇌ 3-(4-Hydroxyphenyl)pyruvate + L-Glutamate  (cytosol)
   Genes: WP_005035289.1 or WP_005037695.1 or WP_084053207.1

17. Indolepyruvate ferredoxin oxidoreductase (hydroxyphenylpyvurate) (IOR3b)
   3-(4-Hydroxyphenyl)pyruvate + CoA + Ferredoxin (oxidized form 4:2) ⇌ CO2 + H+ + 4 Hydroxyphenylacetyl CoA C29H42N7O18P3S + Ferredoxin (reduced form 4:2)  (cytosol)
   Genes: WP_005037739.1 and WP_005037743.1

18. Indolepyruvate ferredoxin oxidoreductase (phenylpyvurate) (IOR2b)
   CoA + Phenylpyruvate + Ferredoxin (oxidized form 4:2) ⇌ CO2 + H+ + Phenylacetyl-CoA + Ferredoxin (reduced form 4:2)  (cytosol)
   Genes: WP_005037739.1 and WP_005037743.1

19. Indolepyruvate ferredoxin oxidoreductase (IORb)
   CoA + Indolepyruvate + Ferredoxin (oxidized form 4:2) ⇌ CO2 + H+ + Ferredoxin (reduced form 4:2) + S-2-(indol-3-yl)acetyl-CoA  (cytosol)
   Genes: WP_005037739.1 and WP_005037743.1

20. Chorismate mutase (CHORM), EC 5.4.99.5
   Chorismate → Prephenate  (cytosol)
   Genes: WP_005033528.1 or WP_005035597.1

21. Prephenate dehydrogenase (PPND), EC 1.3.1.12
   NAD+ + Prephenate → 3-(4-Hydroxyphenyl)pyruvate + CO2 + NADH  (cytosol)
   Genes: WP_005035597.1

Genes: WP_005033540.1, WP_005037657.1, WP_052572522.1, WP_005033542.1, WP_005033545.1, WP_005033528.1, WP_005035597.1, WP_005033354.1, WP_005034796.1, WP_005032271.1, WP_005033346.1, WP_005035803.1, WP_005033538.1, WP_005035804.1, WP_005037739.1, WP_005037743.1, WP_005035289.1, WP_005037695.1, WP_084053207.1, WP_005033536.1, WP_005033349.1, WP_005031820.1, WP_005033531.1, WP_005033533.1, WP_005037211.1